Glyoxylate cycle in Marinospirillum alkaliphilum DSM 21637

Class: Carbohydrate metabolism. Proteins placed by automatic annotation (unreviewed entries).

Sub-pathway: (S)-malate from isocitrate
Step 2 of 2: malate synthase (EC 2.3.3.9). Genes: glcB (SAMN02745752_02555, A0A1K1Z5W8)
  glyoxylate + acetyl-CoA + H2O = (S)-malate + CoA + H(+) [RHEA:18181]
